7,8-dihydroneopterin triphosphate biosynthesis in Tropheryma whipplei str. Twist

Class: Cofactor biosynthesis. Proteins placed by automatic annotation (unreviewed entries).

Sub-pathway: 7,8-dihydroneopterin triphosphate from GTP
Step 1 of 1: GTP cyclohydrolase I (EC 3.5.4.16). Genes: folE (TWT_587, Q83FV8)
  GTP + H2O = 7,8-dihydroneopterin 3'-triphosphate + formate + H(+) [RHEA:17473]
